Organism: Oryza sativa ssp. japonica
Source: MapMan bin assignment (PLAZA 5.0)

Component COP1 (1):
- LOC4330868 (E3 ubiquitin-protein ligase COP1)

Regulator component SPA (1):
LOC4339663

MapMan bin: External stimuli response > light > red/far red light > substrate adaptor module of CUL4-DDB1 ubiquitin ligase complex
Identifier: 26.1.1.3
Parent bin: External stimuli response > light > red/far red light
Child terms with annotated genes: External stimuli response > light > red/far red light > substrate adaptor module of CUL4-DDB1 ubiquitin ligase complex > component COP1 (1); External stimuli response > light > red/far red light > substrate adaptor module of CUL4-DDB1 ubiquitin ligase complex > regulator component SPA (1)
